GDP-alpha-D-mannose biosynthesis in Mizugakiibacter sediminis

Class: Nucleotide-sugar biosynthesis. Proteins placed by automatic annotation (unreviewed entries).

Sub-pathway: GDP-alpha-D-mannose from alpha-D-mannose 1-phosphate (GTP route)
Step 1 of 1: mannose-1-phosphate guanylyltransferase (EC 2.7.7.13). Genes: MBSD_n0924 (A0A0K8QLB2)
  alpha-D-mannose 1-phosphate + GTP + H(+) = GDP-alpha-D-mannose + diphosphate [RHEA:15229]
